L-threonine biosynthesis in Helicobacter marmotae

Class: Amino-acid biosynthesis. Proteins placed by automatic annotation (unreviewed entries).

Sub-pathway: L-threonine from L-aspartate
Step 1 of 5: aspartate kinase (EC 2.7.2.4). Genes: CQA63_07500 (A0A3D8I2B2)
  L-aspartate + ATP = 4-phospho-L-aspartate + ADP [RHEA:23776]
Step 2 of 5: aspartate-semialdehyde dehydrogenase (EC 1.2.1.11). Genes: asd (CQA63_02155, A0A3D8I6P2)
  L-aspartate 4-semialdehyde + phosphate + NADP(+) = 4-phospho-L-aspartate + NADPH + H(+) [RHEA:24284]
Step 3 of 5: homoserine dehydrogenase (EC 1.1.1.3). Genes: CQA63_04990 (A0A3D8I471)
  L-homoserine + NADP(+) = L-aspartate 4-semialdehyde + NADPH + H(+) [RHEA:15761]
Step 4 of 5: homoserine kinase (EC 2.7.1.39). Genes: thrB (CQA63_06660, A0A3D8I2P9)
  L-homoserine + ATP = O-phospho-L-homoserine + ADP + H(+) [RHEA:13985]
